A KEGG organism pathway
Organism: Magnetospirillum sp. XM-1 (Prokaryotes > Bacteria > Alphaproteobacteria > Magnetospirillum)
Projected from a reference pathway through KEGG orthologs, so not all of it need apply to this organism.

## Reaction sequence 1 (genes listed for only part of it)
Step 1: D-Glucose 1-phosphate => dTDP-glucose. dTTP + D-Glucose 1-phosphate <=> Diphosphate + dTDP-glucose (R02328, EC 2.7.7.24). Catalysed by glucose-1-phosphate thymidylyltransferase: rmlA (XM1_0920).
Step 2: dTDP-glucose => dTDP-4-oxo-6-deoxy-D-glucose. dTDP-glucose <=> dTDP-4-oxo-6-deoxy-D-glucose + H2O (R06513, EC 4.2.1.46). Catalysed by dTDP-glucose 4,6-dehydratase: rffG (XM1_0919).
Step 3: dTDP-4-oxo-6-deoxy-D-glucose <=> dTDP-4-dehydro-beta-L-rhamnose (R06514, EC 5.1.3.13). Catalysed by dTDP-4-dehydrorhamnose 3,5-epimerase: XM1_0982, rfbC (XM1_0911), rfbC (XM1_1800).
Step 4: dTDP-4-dehydro-beta-L-rhamnose => dTDP-L-rhamnose. Reaction R02777. No gene is listed for this step.

## Further reactions
- D-Glucose 1-phosphate <=> D-Glucose 6-phosphate (R08639, EC 5.4.2.2). Catalysed by phosphoglucomutase: pgm (XM1_0248).
- 1D-myo-Inositol 3-phosphate => myo-Inositol. 1D-myo-Inositol 3-phosphate + H2O <=> myo-Inositol + Orthophosphate (R01187, EC 3.1.3.25). Catalysed by myo-inositol-1(or 4)-monophosphatase: suhB (XM1_1911).
- D-Glucose => D-Glucose 6-phosphate. ATP + D-Glucose <=> ADP + D-Glucose 6-phosphate (R00299, EC 2.7.1.2). Catalysed by glucokinase: glk (XM1_2873).

Name of this pathway: Streptomycin biosynthesis - Magnetospirillum sp. XM-1
KEGG pathway magx00521
Class: Metabolism > Biosynthesis of other secondary metabolites

Streptomycin is an aminocyclitol-aminoglycoside antibiotic produced by Streptomyces griseus. Streptomycin consists of aminocyclitol (streptidine), 6-deoxyhexose (streptose), and N-methyl-L-glucosamine moieties, which are formed by independent biosynthetic pathways. All of the moieties are derived from D-glucose. The streptidine moiety is synthesized via myo-inositol, which is then oxidized at C-1 and transaminated to give scyllo-inosamine. After phosphorylation, the compound is transamidinated by arginine. The same procedure is repeated at the C-3 position. The streptose moiety is made from D-glucose via a dTDP-glucose pathway. The exact biosynthetic route for the N-methyl-L-glucosamine moiety is unknown, though the biosynthetic gene cluster have been proposed.
